# Morchella fluvialis PhC 265 v3.0 (Morfluv1)

Carbohydrate-active enzymes of this genome, by CAZy family (JGI protein ids).
Taxonomy ID: 1611433
Lineage: cellular organisms; Eukaryota; Opisthokonta; Fungi; Dikarya; Ascomycota; saccharomyceta; Pezizomycotina; Pezizomycetes; Pezizales; Morchellaceae; Morchella; Morchella sect. Morchella
PMID: 40769152
Glycoside Hydrolases (GH) in 176 proteins; GlycosylTransferases (GT) in 70 proteins; Polysaccharide Lyases (PL) in 22 proteins; Carbohydrate Esterases (CE) in 21 proteins; Auxiliary Activitys (AA) in 58 proteins; Carbohydrate-Binding Modules (CBM) in 48 proteins

GH1
  764710
  768250
  232743
GH2
  674445
  809977
  786308
  752457
GH3
  682242
  783615
  818498
  833546
  671089
  112429
  672731
  53329
  664485
  545747
  681178
  758942
GH3+CBM1
  186015
GH5
  785368
  813803
  836956
  848907
  803441
  743295
  732943
  264406
  776817
  749225
  818462
  662546
  806654
GH6
  843622
  810475
GH7
  746536
  694602
GH10
  783266
GH12
  746492
GH13
  752030
  811732
  396323
  808276
GH13+GH133
  668266
GH15
  739054
  805962
GH16
  421018
  844557
  803280
  663362
  732481
  234518
  783065
  767368
  703686
GH17
  787670
  733705
  142426
  669597
  788633
  669066
GH18
  787047
  663346
  670861
GH20
  741276
  753857
GH27
  834158
  662338
  850488
  666534
  753725
GH27+CBMnc
  569277
GH28
  694255
  796768
  249040
  722982
  747342
GH31
  805472
  672549
  181215
  664798
  706886
  763019
  821514
GH32
  677474
GH35
  686853
  741499
  694753
  847365
  814374
GH36
  785087
  665854
GH37
  742777
GH38
  748856
GH43
  843596
  828215
  776231
  758948
  676645
  705846
  672432
  665628
GH43+CBM35
  701957
  809420
GH43+CBM91
  550858
  687013
GH45
  744508
GH47
  807943
  668687
  757681
  783140
  756834
GH51
  781398
  729551
  289710
  79848
  824107
GH53
  791908
GH55
  550709
  764258
GH63
  750571
GH65+CBMnc
  673684
GH71
  685414
GH72
  771642
  49714
  753133
GH72+CBM43
  757884
GH74
  794863
GH75
  810714
  484179
GH76
  669583
  795226
  770787
  405848
GH78
  665057
  726417
GH79
  669840
GH81
  660663
GH85
  458154
GH88
  804140
  585577
GH92
  665422
GH93
  742722
GH95
  369593
  800926
GH105
  724123
  787129
GH106
  795383
GH115
  773759
  812103
GH125
  661230
GH128
  695852
GH131+CBM1
  766790
GH132
  766103
  745266
GH134
  835439
GH152
  796278
GH154
  663623
GHnc
  783501
  663872
  796775
  660827
  718936
GT1
  803852
  506107
  800390
  757849
  670024
GT2
  762201
  782099
  17170
  841251
  3644
  242843
  795640
  661236
  670238
  669702
GT3
  789157
GT4
  836567
  48631
  771058
  696735
GT8
  706567
  836006
  744496
  45275
GT15
  746777
  225302
  178614
  668994
  118631
GT20
  677636
  758695
  759107
GT21
  789302
GT22
  749453
  764426
  765925
  771097
GT24
  688583
GT32
  146712
  749890
GT33
  743247
GT34
  671797
  662472
  350836
GT35
  728847
GT39
  760178
  845597
  771440
GT41
  661723
GT48
  787674
GT50
  708983
GT57
  680545
  788135
GT58
  576502
GT59
  693741
GT62
  13179
  732740
  666368
GT66
  769105
GT69
  663957
  704016
GT76
  836268
GT90
  768848
  729723
  162789
GTnc
  773706
  249283
  723963
  738514
  762198
PL1
  671857
  756376
  794575
  27496
  720802
  805847
  811788
  807626
  554777
PL3
  778432
  823527
  404972
  813146
  753898
PL4
  795811
  764254
  742410
  30605
  724016
  803257
PL42
  723200
CE1+CBM1
  154958
CE3
  778004
CE4
  676405
CE5
  711135
  726955
  683435
  132757
  112491
  813145
CE8
  684340
  794600
CE12
  775324
  846371
  664486
CE16
  501288
  809712
AA1
  664285
  717774
  738089
  690660
AA2
  802516
AA3
  482461
  379600
  761413
  800734
  139968
  196855
  791140
  782858
AA6
  755243
AA7
  737040
AA8+AA3+CBM1
  731922
  824141
AA9
  702622
  781884
  807400
  646660
  383013
  737926
  794842
  847359
  802778
  718883
  807845
  456864
  813619
  503102
  828462
  220560
  743637
  778218
  768634
  771536
AA9+CBM1
  482418
  719956
  782952
  766476
AA11
  783131
  841763
  832294
  706680
  177296
  722337
  273340
  667097
  748703
AA12
  838080
AA14
  842987
  248834
AA16
  743631
AAnc
  800005
CBM1
  560570
  495025
CBM1+CE16
  174102
CBM1+GH10
  805058
  788025
CBM1+GH5
  812693
  681409
  499706
CBM1+GH6
  718087
CBM1+PL1
  770066
CBM13
  761143
  789088
CBM18+CBM18+CBM18
  720727
CBM18+CBM18+CBM18+CBM18+AA5
  736077
CBM18+CBM18+CBM18+CE4
  797691
CBM18+CBM18+CE4
  661618
CBM18+CE4
  742365
  784743
CBM18+GH16
  796006
CBM18+GH18
  675058
CBM21
  773648
  775754
CBM21+GH13
  786178
CBM35+GH26
  849575
CBM35+GH26+CBM1
  665770
CBM48
  783907
  665299
  642886
CBM48+GH13
  818839
CBM50
  646686
CBM52+CBM52
  797309